L-serine biosynthesis in Sinomonas atrocyanea

Class: Amino-acid biosynthesis. Proteins placed by automatic annotation (unreviewed entries).

Sub-pathway: L-serine from 3-phospho-D-glycerate
Step 1 of 3: phosphoglycerate dehydrogenase (EC 1.1.1.95); 2-oxoglutarate reductase (EC 1.1.1.399). Genes: SA2016_2437 (A0A127A1X2)
  (2R)-3-phosphoglycerate + NAD(+) = 3-phosphooxypyruvate + NADH + H(+) [RHEA:12641]
  (R)-2-hydroxyglutarate + NAD(+) = 2-oxoglutarate + NADH + H(+) [RHEA:49612]
Step 2 of 3: phosphoserine transaminase (EC 2.6.1.52). Genes: SA2016_1085 (A0A126ZX59)
  O-phospho-L-serine + 2-oxoglutarate = 3-phosphooxypyruvate + L-glutamate [RHEA:14329]
  4-(phosphooxy)-L-threonine + 2-oxoglutarate = (R)-3-hydroxy-2-oxo-4-phosphooxybutanoate + L-glutamate [RHEA:16573]
Step 3 of 3: phosphoserine phosphatase (EC 3.1.3.3). Genes: SA2016_1998 (A0A127A1A6)
  O-phospho-L-serine + H2O = L-serine + phosphate [RHEA:21208]
  O-phospho-D-serine + H2O = D-serine + phosphate [RHEA:24873]
